Nitrate reduction (assimilation) in Mycobacteroides chelonae

Class: Nitrogen metabolism. Proteins placed by automatic annotation (unreviewed entries).

Member: assimilatory sulfite reductase (ferredoxin) (EC 1.8.7.1). Genes: BKG84_18345 (A0A1S1MDD2)
  hydrogen sulfide + 6 oxidized [2Fe-2S]-[ferredoxin] + 3 H2O = sulfite + 6 reduced [2Fe-2S]-[ferredoxin] + 7 H(+) [RHEA:23132]
